Lysine metabolism in Clostridium sulfidigenes 113A c1
Subsystem of AGORA2 Clostridium sulfidigenes 113A c1, a genome-scale metabolic model of Clostridium sulfidigenes 113A c1, version 2.01. It holds 9 reactions and 9 genes.

- 2-Oxoglutarate + N6-Acetyl-LL-2,6-diaminoheptanedioate <=> N Acetyl L 2 amino 6 oxopimelate + L-glutamate in the cytosol. Acetyl-L,L-diaminopimelate aminotransferase (EC 2.6.1.-), encoded by IO99_RS10205.
- 5-Aminopentanoate + 2-Oxoglutarate <=> L-glutamate + 5-Oxopentanoate in the cytosol. 5-aminopentanoate:2-oxoglutarate aminotransferase (EC 2.6.1.48), no gene assigned.
- H2O + N6-Acetyl-LL-2,6-diaminoheptanedioate => LL-2,6-Diaminoheptanedioate + Acetate in the cytosol. N-acetyl-L,L-diaminopimelate deacetylase irreversible, encoded by IO99_RS06040.
- LL-2,6-Diaminoheptanedioate <=> meso-2,6-Diaminoheptanedioate in the cytosol. diaminopimelate epimerase (EC 5.1.1.7), encoded by IO99_RS01495.
- meso-2,6-Diaminoheptanedioate + H+ => CO2 + L-lysine in the cytosol. diaminopimelate decarboxylase (EC 4.1.1.20), encoded by IO99_RS02715 or IO99_RS05305.
- L-lysine <=> (3S)-3,6-Diaminohexanoate in the cytosol. Lysine 2,3-aminomutase (EC 5.4.3.2), encoded by IO99_RS03835.
- (3S)-3,6-Diaminohexanoate <=> (3S,5S)-3,5-Diaminocaproate in the cytosol. (3S)-3,6-Diaminohexanoate 5,6-aminomutase (EC 5.4.3.3), encoded by IO99_RS03815 or IO99_RS03820.
- H+ + L-lysine => 1,5-Diaminopentane + CO2 in the cytosol. lysine decarboxylase (EC 4.1.1.18), encoded by IO99_RS13670.
- L-2-Amino-6-oxopimelate => H2O + H+ + 2,3,4,5-Tetrahydrodipicolinate in the cytosol. L-2-Amino-6-oxopimelate conversion to 2,3,4,5-Tetrahydrodipicolinate (spontaneous), no gene assigned.

Genes: IO99_RS03815, IO99_RS03820, IO99_RS10205, IO99_RS06040, IO99_RS02715, IO99_RS05305, IO99_RS01495, IO99_RS03835, IO99_RS13670